Organism: Cenchrus purpureus
Source: MapMan bin assignment (PLAZA 5.0)

Component LFR (2):
GWHGAORA059654, GWHGAORA024201

Component G2481-1 (2):
GWHGAORA028302, GWHGAORA052823

Component DSSP-related (4):
GWHGAORA050878 GWHGAORA026712 GWHGAORA019677 GWHGAORA055047

Component LUH (9):
GWHGAORA020646, GWHGAORA025727, GWHGAORA025923, GWHGAORA033819, GWHGAORA033846, GWHGAORA041128, GWHGAORA043891, GWHGAORA050166, GWHGAORA054081

MapMan bin: Chromatin organisation > nucleosome remodeling > SWI/SNF chromatin remodeling complexes > plant-specific components
Identifier: 12.4.1.3
Parent bin: Chromatin organisation > nucleosome remodeling > SWI/SNF chromatin remodeling complexes
Child terms with annotated genes: Chromatin organisation > nucleosome remodeling > SWI/SNF chromatin remodeling complexes > plant-specific components > component LFR (2); Chromatin organisation > nucleosome remodeling > SWI/SNF chromatin remodeling complexes > plant-specific components > component G2481-1 (2); Chromatin organisation > nucleosome remodeling > SWI/SNF chromatin remodeling complexes > plant-specific components > component DSSP-related (4); Chromatin organisation > nucleosome remodeling > SWI/SNF chromatin remodeling complexes > plant-specific components > component LUH (9)
